A KEGG organism pathway
Organism: Eleginops maclovinus (Patagonian blennie) (Eukaryotes > Animals > Fishes > other Teleostei)
Genes are placed on KEGG's reference pathway by orthology. The organism may not use every step.

[Reactions]
* beta-Carotene => Retinal. beta-Carotene + Oxygen <=> 2 Retinal (R00032, EC 1.13.11.63). Catalysed by beta-carotene 15,15'-dioxygenase: bco1 (134858151), bco1l (134860983).
* Retinal => Retinoate. Retinal + NAD+ + H2O <=> Retinoate + NADH + H+ (R02123, EC 1.2.1.36). Catalysed by retinal dehydrogenase: aldh1a2 (134863561), aldh1a3 (134863831), 134873613.
* Retinoate => all-trans-Retinoyl-beta-glucuronide. Retinoate + UDP-glucuronate <=> all-trans-Retinoyl-beta-glucuronide + UDP (R02902, EC 2.4.1.17). Catalysed by glucuronosyltransferase: 134863024, 134863025, 134863729, 134863730, 134865671, 134866993, 134870585, 134871541, 134871578, 134873306, 134873406, 134874226, 134874227, 134874237, ugt5g1 (134875772), 134875861.
* Retinoate => all-trans-18-Hydroxyretinoic acid. Retinoate + [Reduced NADPH---hemoprotein reductase] + Oxygen <=> all-trans-18-Hydroxyretinoic acid + [Oxidized NADPH---hemoprotein reductase] + H2O (R08390, EC 1.14.14.1, 1.14.14.-). Catalysed by cytochrome P450 family 3 subfamily A: 134864255, 134864256, 134870197; cytochrome P450 family 26 subfamily A: cyp26a1 (134870374); cytochrome P450 family 26 subfamily B: cyp26b1 (134876143); cytochrome P450 family 26 subfamily C: cyp26c1 (134858883).
* Retinoate => all-trans-5,6-Epoxyretinoic acid. Retinoate + NADPH + H+ + Oxygen <=> all-trans-5,6-Epoxyretinoic acid + NADP+ + H2O (R08391, EC 1.14.14.1). Catalysed by cytochrome P450 family 3 subfamily A: 134864255, 134864256, 134870197.
* Retinoate => all-trans-4-Hydroxyretinoic acid. Retinoate + [Reduced NADPH---hemoprotein reductase] + Oxygen <=> all-trans-4-Hydroxyretinoic acid + [Oxidized NADPH---hemoprotein reductase] + H2O (R08392, EC 1.14.14.1, 1.14.14.-). Catalysed by cytochrome P450 family 3 subfamily A: 134864255, 134864256, 134870197; cytochrome P450 family 26 subfamily A: cyp26a1; cytochrome P450 family 26 subfamily B: cyp26b1; cytochrome P450 family 26 subfamily C: cyp26c1.
* Retinal => Retinoate. Retinal + Oxygen + H2O <=> Retinoate + Hydrogen peroxide (R02125, EC 1.2.3.1). Catalysed by aldehyde oxidase: aox6 (134861151).
* 11-cis-Retinal <=> 11-cis-Retinol. 11-cis-Retinol + NAD+ <=> 11-cis-Retinal + NADH + H+ (R03048, EC 1.1.1.315, 1.1.1.-). Catalysed by 11-cis-retinol dehydrogenase / 3alpha-hydroxysteroid dehydrogenase: rdh5 (134882704); retinol dehydrogenase 10: rdh10a (134858172), 134882784, rdh20 (134883226).
* 11-cis-Retinol => 11-cis-Retinyl palmitate. Palmitoyl-CoA + 11-cis-Retinol <=> CoA + 11-cis-Retinyl palmitate (R08381, EC 2.3.1.76). Catalysed by diacylglycerol O-acyltransferase 1: dgat1b (134862159), dgat1a (134874860).
* 11-cis-Retinol => 11-cis-Retinyl palmitate. Palmitoylphosphatidylcholine + 11-cis-Retinol <=> 11-cis-Retinyl palmitate + 2-Acyl-sn-glycero-3-phosphocholine (R08389, EC 2.3.1.135). Catalysed by phosphatidylcholine-retinol O-acyltransferase: lrata (134864805), si:dkey-30k22.5 (134865059), 134876217, 134876219.
* 11-cis-Retinal <=> 11-cis-Retinol. 11-cis-Retinol + NADP+ <=> 11-cis-Retinal + NADPH + H+ (R08380, EC 1.1.1.-). Catalysed by retinol dehydrogenase 10: rdh10a, 134882784, rdh20.
* 9-cis-Retinol <=> 9-cis-Retinal. 9-cis-Retinol + NAD+ <=> 9-cis-Retinal + NADH + H+ (R08382, EC 1.1.1.315). Catalysed by 11-cis-retinol dehydrogenase / 3alpha-hydroxysteroid dehydrogenase: rdh5.
* 9-cis-Retinal => 9-cis-Retinoic acid. 9-cis-Retinal + Oxygen + H2O <=> 9-cis-Retinoic acid + Hydrogen peroxide (R08384, EC 1.2.3.1). Catalysed by aldehyde oxidase: aox6.
* 9-cis-Retinal => 9-cis-Retinoic acid. 9-cis-Retinal + NAD+ + H2O <=> 9-cis-Retinoic acid + NADH + H+ (R08385, EC 1.2.1.36). Catalysed by retinal dehydrogenase: aldh1a2, aldh1a3, 134873613.
* 9-cis-Retinol <=> 9-cis-Retinal. 9-cis-Retinol + NADP+ <=> 9-cis-Retinal + NADPH + H+ (R08383, EC 1.1.1.-). Catalysed by dehydrogenase/reductase SDR family member 4: dhrs4 (134872413); retinol dehydrogenase 12: rdh12l (134857982), 134858162, crdhl (134862754), si:ch211-107o10.3 (134863425), rdh12 (134882009), si:dkey-73n8.3 (134883936), zgc:112332 (134883937).
* Retinol <=> Retinal. Retinol + NAD+ <=> Retinal + NADH + H+ (R02124, EC 1.1.1.1, 1.1.1.105). Catalysed by S-(hydroxymethyl)glutathione dehydrogenase / alcohol dehydrogenase: 134859552, 134859553, 134880953, 134880956, 134880957, 134880958, 134881686; all-trans-retinol dehydrogenase (NAD+): sdr16c5a (134866314); dehydrogenase/reductase SDR family member 7C: dhrs7cb (134870975), dhrs7ca (134877492).
* Retinol => Retinyl ester. Acyl-CoA + Retinol <=> CoA + Retinyl ester (R02366, EC 2.3.1.76). Catalysed by diacylglycerol O-acyltransferase 1: dgat1b, dgat1a.
* Retinyl ester => Retinol. Retinyl palmitate + H2O <=> Retinol + Hexadecanoic acid (R02368, EC 3.1.1.-). Catalysed by patatin-like phospholipase domain-containing protein 4: pnpla4 (134860761).
* Retinol <=> Retinyl palmitate. Palmitoyl-CoA + Retinol <=> CoA + Retinyl palmitate (R02367, EC 2.3.1.76). Catalysed by diacylglycerol O-acyltransferase 1: dgat1b, dgat1a.
* Retinol => all-trans-13,14-Dihydroretinol. all-trans-13,14-Dihydroretinol + Acceptor <=> Retinol + Reduced acceptor (R07163, EC 1.3.99.23). Catalysed by all-trans-retinol 13,14-reductase: si:ch1073-13h15.3 (134870415), retsat.2 (134878267), 134878340.
* Retinol <=> Retinal. Retinol + NADP+ <=> Retinal + NADPH + H+ (R08379, EC 1.1.1.300, 1.1.1.-). Catalysed by short-chain dehydrogenase/reductase 3: dhrs3b (134882207); dehydrogenase/reductase SDR family member 4: dhrs4; retinol dehydrogenase 8: 134865193, zgc:109982 (134869473), rdh8a (134877463), zmp:0000001048 (134877558); retinol dehydrogenase 10: rdh10a, 134882784, rdh20; retinol dehydrogenase 12: rdh12l, 134858162, crdhl, si:ch211-107o10.3, rdh12, si:dkey-73n8.3, zgc:112332; retinol dehydrogenase 13: 134871172.
* Retinol => Retinyl ester. Phosphatidylcholine + Retinol <=> 2-Acyl-sn-glycero-3-phosphocholine + Retinyl ester (R08387, EC 2.3.1.135). Catalysed by phosphatidylcholine-retinol O-acyltransferase: lrata, si:dkey-30k22.5, 134876217, 134876219.
* Retinyl ester => 11-cis-Retinol. Retinyl ester + H2O <=> 11-cis-Retinol + Fatty acid (R08388, EC 3.1.1.64). Catalysed by retinoid isomerohydrolase / lutein isomerase: rpe65a (134866364), rpe65c (134869075).
* Retinol => all-trans-3,4-Didehydroretinol. Retinol + 2 Reduced adrenal ferredoxin + 2 H+ + Oxygen <=> all-trans-3,4-Didehydroretinol + 2 Oxidized adrenal ferredoxin + 2 H2O (R11952, EC 1.14.19.53). Catalysed by all-trans-retinol 3,4-desaturase: cyp27c1 (134862601).

The pathway described above: Retinol metabolism - Eleginops maclovinus (Patagonian blennie)
KEGG pathway emac00830
Class: Metabolism > Metabolism of cofactors and vitamins
